S-adenosyl-L-methionine biosynthesis in Glonium stellatum

Class: Amino-acid biosynthesis. Proteins placed by automatic annotation (unreviewed entries).

Sub-pathway: S-adenosyl-L-methionine from L-methionine
Step 1 of 1: methionine adenosyltransferase (EC 2.5.1.6). Genes: AOQ84DRAFT_356151 (A0A8E2JPS2)
  L-methionine + ATP + H2O = S-adenosyl-L-methionine + phosphate + diphosphate [RHEA:21080]

Not placed at a step:
Other members. Genes: AOQ84DRAFT_390382 (A0A8E2EWI4)
